# Fructose and mannose metabolism - Oleidesulfovibrio alaskensis
KEGG pathway dde00051
Organism: Oleidesulfovibrio alaskensis (Prokaryotes > Bacteria > Thermodesulfobacteriota > Oleidesulfovibrio)
The steps and any description are KEGG's general ones. This genome's genes are matched to them by orthology.
Class: Metabolism > Carbohydrate metabolism

[GDP-Man biosynthesis, Fru-6P => GDP-Man (module M01000, complete in this genome)]
Step 1: D-Fructose 6-phosphate <=> D-Mannose 6-phosphate. D-Mannose 6-phosphate <=> D-Fructose 6-phosphate (R00772, EC 5.3.1.8). Catalysed by mannose-1-phosphate guanylyltransferase / mannose-6-phosphate isomerase: Dde_2931.
Step 2: D-Mannose 6-phosphate <=> D-Mannose 1-phosphate (R01818, EC 5.4.2.8). Catalysed by phosphomannomutase / phosphoglucomutase: Dde_2945.
Step 3: D-Mannose 1-phosphate => GDP-mannose. GTP + D-Mannose 1-phosphate <=> Diphosphate + GDP-mannose (R00885, EC 2.7.7.13). Catalysed by mannose-1-phosphate guanylyltransferase / mannose-6-phosphate isomerase: Dde_2931.

[GDP-L-Fuc biosynthesis, GDP-Man => GDP-L-Fuc (module M01016, complete in this genome)]
Step 1: GDP-mannose => GDP-4-dehydro-6-deoxy-D-mannose. GDP-mannose <=> GDP-4-dehydro-6-deoxy-D-mannose + H2O (R00888, EC 4.2.1.47). Catalysed by GDPmannose 4,6-dehydratase: Dde_0432, Dde_2901.
Step 2: GDP-4-dehydro-6-deoxy-D-mannose => GDP-L-fucose. GDP-L-fucose + NADP+ <=> GDP-4-dehydro-6-deoxy-D-mannose + NADPH + H+ (R05692, EC 1.1.1.271). Catalysed by GDP-L-fucose synthase: Dde_0425, Dde_2900.

[Further reactions]
D-Fructose => D-Fructose 6-phosphate. ATP + D-Fructose <=> ADP + D-Fructose 6-phosphate (R00760, EC 2.7.1.4). Catalysed by fructokinase: Dde_2522.
D-Fructose 6-phosphate => D-Fructose 1,6-bisphosphate. ATP + D-Fructose 6-phosphate <=> ADP + D-Fructose 1,6-bisphosphate (R00756, EC 2.7.1.11). Catalysed by 6-phosphofructokinase 1: Dde_1589.
D-Fructose 1,6-bisphosphate => D-Fructose 6-phosphate. D-Fructose 1,6-bisphosphate + H2O <=> D-Fructose 6-phosphate + Orthophosphate (R00762, EC 3.1.3.11). Catalysed by fructose-1,6-bisphosphatase II: Dde_1796; fructose-1,6-bisphosphatase I: Dde_2069.
D-Fructose 1,6-bisphosphate <=> D-Glyceraldehyde 3-phosphate. D-Fructose 1,6-bisphosphate <=> Glycerone phosphate + D-Glyceraldehyde 3-phosphate (R01068, EC 4.1.2.13). Catalysed by fructose-bisphosphate aldolase, class II: Dde_2341; fructose-bisphosphate aldolase, class I: Dde_3502; fructose-bisphosphate aldolase / 2-amino-3,7-dideoxy-D-threo-hept-6-ulosonate synthase: Dde_3489, Dde_3490.
D-Glyceraldehyde 3-phosphate <=> Glycerone phosphate (R01015, EC 5.3.1.1). Catalysed by triosephosphate isomerase (TIM): Dde_1989.
D-Fructose 1-phosphate <=> Glycerone phosphate + D-Glyceraldehyde (R02568, EC 4.1.2.13). Catalysed by fructose-bisphosphate aldolase, class II: Dde_2341; fructose-bisphosphate aldolase, class I: Dde_3502; fructose-bisphosphate aldolase / 2-amino-3,7-dideoxy-D-threo-hept-6-ulosonate synthase: Dde_3489, Dde_3490.
D-Mannose => D-Mannose 6-phosphate. Protein N(pi)-phospho-L-histidine + D-Mannose <=> Protein histidine + D-Mannose 6-phosphate (R02630, EC 2.7.1.191). Catalysed by mannose PTS system EIIA component: Dde_1775; mannose PTS system EIIC component: Dde_1777; mannose PTS system EIID component: Dde_1091.
L-Fuculose 1-phosphate => (S)-Lactaldehyde + Glycerone phosphate. L-Fuculose 1-phosphate <=> Glycerone phosphate + (S)-Lactaldehyde (R02262, EC 4.1.2.17). Catalysed by L-fuculose-phosphate aldolase: Dde_3569.
D-Allose 6-phosphate <=> D-Allulose 6-phosphate (R09030, EC 5.3.1.6). Catalysed by ribose 5-phosphate isomerase B: Dde_2120.

[Modules complete in this genome]
GDP-L-Fuc biosynthesis, GDP-Man => GDP-L-Fuc (M01016)
GDP-Man biosynthesis, Fru-6P => GDP-Man (M01000)
